Biotin biosynthesis in Leptospira alstonii serovar Pingchang str. 80-412

Class: Cofactor biosynthesis. Proteins placed by automatic annotation (unreviewed entries).

Sub-pathway: 7,8-diaminononanoate from 8-amino-7-oxononanoate (SAM route)
Step 1 of 1: adenosylmethionine--8-amino-7-oxononanoate transaminase (EC 2.6.1.62). Genes: bioA (LEP1GSC193_2093, T0G0R2)
  (8S)-8-amino-7-oxononanoate + S-adenosyl-L-methionine = S-adenosyl-4-methylsulfanyl-2-oxobutanoate + (7R,8S)-7,8-diammoniononanoate [RHEA:16861]

Sub-pathway: biotin from 7,8-diaminononanoate
Step 1 of 2: dethiobiotin synthase (EC 6.3.3.3). Genes: bioD (LEP1GSC193_2094, T0G0K6)
  (7R,8S)-7,8-diammoniononanoate + CO2 + ATP = (4R,5S)-dethiobiotin + ADP + phosphate + 3 H(+) [RHEA:15805]
  (7R,8S)-8-amino-7-(carboxyamino)nonanoate + ATP = (4R,5S)-dethiobiotin + ADP + phosphate + H(+) [RHEA:63684]
Step 2 of 2: biotin synthase (EC 2.8.1.6). Genes: bioB (LEP1GSC193_2092, T0FZ68)
  (4R,5S)-dethiobiotin + (sulfur carrier)-SH + 2 reduced [2Fe-2S]-[ferredoxin] + 2 S-adenosyl-L-methionine = (sulfur carrier)-H + biotin + 2 5'-deoxyadenosine + 2 L-methionine + 2 oxidized [2Fe-2S]-[ferredoxin] [RHEA:22060]
